Pyrimidine salvage in Nocardiopsis alba ATCC BAA-2165

Genome GCF_000294515.1 (Actinomycetota); 10 of 11 orthologous groups present.

- Cdd, Cytidine deaminase (COG0295; EC 3.5.4.5): B005_RS00860 (WP_041561635.1, 146 aa)
  (1) cytidine + H2O + H(+) = uridine + NH4(+). (2) 2'-deoxycytidine + H2O + H(+) = 2'-deoxyuridine + NH4(+)
- SsnA, Cytosine deaminase (COG0402; EC 3.5.4.1): B005_RS01555 (WP_014910271.1, 362 aa), B005_RS18470 (WP_041561935.1, 393 aa), B005_RS20690 (WP_014910819.1, 452 aa), B005_RS23620 (WP_014910599.1, 399 aa), B005_RS23630 (WP_014910432.1, 486 aa), B005_RS25035 (WP_014910789.1, 462 aa)
  cytosine + H2O + H(+) = uracil + NH4(+)
- Upp, Uracil phosphoribosyltransferase (COG0035; EC 2.4.2.9): B005_RS09080 (WP_014911495.1, 217 aa)
  UMP + diphosphate = 5-phospho-alpha-D-ribose 1-diphosphate + uracil
- PyrR, Uracil phosphoribosyltransferase (COG2065; EC 2.4.2.9): B005_RS00295 (WP_014908482.1, 223 aa)
  UMP + diphosphate = 5-phospho-alpha-D-ribose 1-diphosphate + uracil
- Udk, Uridine kinase (COG0572; EC 2.7.1.48): B005_RS24240 (WP_041562055.1, 198 aa)
  (1) uridine + ATP = UMP + ADP + H(+). (2) cytidine + ATP = CMP + ADP + H(+)
- DeoA, Thymidine phosphorylase (COG0213; EC 2.4.2.4): B005_RS00855 (WP_014908413.1, 429 aa)
  thymidine + phosphate = 2-deoxy-alpha-D-ribose 1-phosphate + thymine
- NrdB, Ribonucleotide reductase beta subunit (COG0208; EC 1.17.4.1): B005_RS06205 (WP_014911455.1, 325 aa), B005_RS10200 (WP_014908832.1, 358 aa)
  a 2'-deoxyribonucleoside 5'-diphosphate + [thioredoxin]-disulfide + H2O = a ribonucleoside 5'-diphosphate + [thioredoxin]-dithiol
- NrdA, Ribonucleotide reductase alpha subunit (COG0209; EC 1.17.4.1): B005_RS01865 (WP_014912636.1, 937 aa), B005_RS10195 (WP_041561807.1, 846 aa)
  a 2'-deoxyribonucleoside 5'-diphosphate + [thioredoxin]-disulfide + H2O = a ribonucleoside 5'-diphosphate + [thioredoxin]-dithiol
- Tdk, Thymidine kinase (COG1435; EC 2.7.1.21): B005_RS13410 (WP_014910724.1, 183 aa)
  thymidine + ATP = dTMP + ADP + H(+)
- URH1, Pyrimidine-specific ribonucleoside hydrolase (COG1957; EC 3.2.2.8): B005_RS07085 (WP_014912221.1, 321 aa), B005_RS10350 (WP_148281617.1, 309 aa), B005_RS12885 (WP_041562187.1, 309 aa)
  a pyrimidine ribonucleoside + H2O = a pyrimidine nucleobase + D-ribose
Not found in this genome: Udp (COG2820)
